Organism: Pseudoxanthomonas indica. Proteins placed by automatic annotation (unreviewed entries).

Sub-pathway: spermidine from putrescine
Step 1 of 1: spermidine synthase (EC 2.5.1.16). Genes: speE (SAMN06296058_1672, A0A1T5KFM8)
  S-adenosyl 3-(methylsulfanyl)propylamine + putrescine = S-methyl-5'-thioadenosine + spermidine + H(+) [RHEA:12721]

Pathway: spermidine biosynthesis (amine and polyamine biosynthesis) in Pseudoxanthomonas indica.
